One subsystem of Sinorhizobium fredii CCBAU45436 (sshameer/Sorghum), a genome-scale metabolic model of Ensifer fredii: 10 reactions and 10 genes.

- H2O + N-Succinyl-LL-2,6-diaminoheptanedioate → Succinate + LL-2,6-Diaminoheptanedioate in the cytosol. succinyl-diaminopimelate desuccinylase (EC 3.5.1.18), encoded by COBRAProtein496. KEGG R02734.
- LL-2,6-Diaminoheptanedioate ⇌ meso-2,6-Diaminoheptanedioate in the cytosol. diaminopimelate epimerase (EC 5.1.1.7), encoded by COBRAProtein300. KEGG R02735.
- H+ + meso-2,6-Diaminoheptanedioate → CO2 + L-Lysine in the cytosol. diaminopimelate decarboxylase (EC 4.1.1.20), encoded by COBRAProtein220. KEGG R00451.
- ATP + H+ + L-Lysine + tRNA(Lys) → pyrophosphate + AMP + L-Lysine-tRNA (Lys) in the cytosol. Lysyl-tRNA synthetase (EC 6.1.1.6), encoded by COBRAProtein356 or COBRAProtein259.
- ATP + meso-2,6-Diaminoheptanedioate + UDP-N-acetylmuramoyl-L-alanyl-D-glutamate → H+ + orthophosphate + ADP + UDP-N-acetylmuramoyl-L-alanyl-D-gamma-glutamyl-meso-2,6-diaminopimelate in the cytosol. UDP-N-acetylmuramoyl-L-alanyl-D-glutamyl-meso-2,6-diaminopimelate synthetase (EC 6.3.2.13), encoded by COBRAProtein145. KEGG R02788.
- ATP + D-Alanyl-D-alanine + UDP-N-acetylmuramoyl-L-alanyl-D-gamma-glutamyl-meso-2,6-diaminopimelate → H+ + orthophosphate + ADP + UDP-N-acetylmuramoyl-L-alanyl-D-glutamyl-meso-2,6-diaminopimeloyl-D-alanyl-D-alanine in the cytosol. UDP-N-acetylmuramoyl-L-alanyl-D-glutamyl-meso-2,6-diaminopimeloyl-D-alanyl-D-alanine synthetase (EC 6.3.2.10), encoded by COBRAProtein144.
- H+ + NADH + 2,3-Dihydrodipicolinate → NAD+ + 2,3,4,5-Tetrahydrodipicolinate in the cytosol. dihydrodipicolinate reductase (NADH) (EC 1.3.1.26), encoded by COBRAProtein344. KEGG R04198.
- H2O + Succinyl-CoA + 2,3,4,5-Tetrahydrodipicolinate → CoA + N-Succinyl-2-L-amino-6-oxoheptanedioate in the cytosol. tetrahydrodipicolinate succinylase (EC 2.3.1.117), encoded by COBRAProtein506. KEGG R04365.
- 2-Oxoglutarate + N-Succinyl-LL-2,6-diaminoheptanedioate ⇌ L-Glutamate + N-Succinyl-2-L-amino-6-oxoheptanedioate in the cytosol. succinyldiaminopimelate transaminase (EC 2.6.1.17), encoded by COBRAProtein72. KEGG R04475.
- H+ + NADPH + 2,3-Dihydrodipicolinate → NADP+ + 2,3,4,5-Tetrahydrodipicolinate in the cytosol. dihydrodipicolinate reductase (NADPH) (EC 1.3.1.26), encoded by COBRAProtein344. KEGG R04199.

Subsystem: Lysine Biosynthesis